Cyanoamino acid metabolism - Exiguobacterium sp. U13-1
KEGG pathway exu00460
Organism: Exiguobacterium sp. U13-1 (Prokaryotes > Bacteria > Bacilli > Exiguobacterium)
Genes are placed on KEGG's reference pathway by orthology. The organism may not use every step.
Class: Metabolism > Metabolism of other amino acids

## Reactions
L-Aspartate => L-Asparagine. ATP + L-Aspartate + Ammonia <=> AMP + Diphosphate + L-Asparagine (R00483, EC 6.3.1.1). Catalysed by aspartate--ammonia ligase: ESP131_05485.
L-Asparagine => L-Aspartate. L-Asparagine + H2O <=> L-Aspartate + Ammonia (R00485, EC 3.5.1.1). Catalysed by L-asparaginase: ESP131_12375.
Dhurrin => (S)-4-Hydroxymandelonitrile. Dhurrin + H2O <=> (S)-4-Hydroxymandelonitrile + beta-D-Glucose (R10035, EC 3.2.1.21). Catalysed by beta-glucosidase: ESP131_02005; beta-glucosidase: ESP131_04125.
Glycine <=> L-Serine. 5,10-Methylenetetrahydrofolate + Glycine + H2O <=> Tetrahydrofolate + L-Serine (R00945, EC 2.1.2.1). Catalysed by glycine hydroxymethyltransferase: ESP131_00365.
Prunasin => Mandelonitrile. Prunasin + H2O <=> Mandelonitrile + D-Glucose (R02558, EC 3.2.1.21). Catalysed by beta-glucosidase: ESP131_02005; beta-glucosidase: ESP131_04125.
Amygdalin => Prunasin. Prunasin + D-Glucose <=> Amygdalin + H2O (R02985, EC 3.2.1.21). Catalysed by beta-glucosidase: ESP131_02005; beta-glucosidase: ESP131_04125.
Lotaustralin => (2R)-2-Hydroxy-2-methylbutanenitrile. Lotaustralin + H2O <=> (2R)-2-Hydroxy-2-methylbutanenitrile + beta-D-Glucose (R10039, EC 3.2.1.21). Catalysed by beta-glucosidase: ESP131_02005; beta-glucosidase: ESP131_04125.
Linamarin => Acetone cyanohydrin. Linamarin + H2O <=> Acetone cyanohydrin + beta-D-Glucose (R10040, EC 3.2.1.21). Catalysed by beta-glucosidase: ESP131_02005; beta-glucosidase: ESP131_04125.
